Streptomycin biosynthesis - Salinimonas sediminis
KEGG pathway salm00521
Organism: Salinimonas sediminis (Prokaryotes > Bacteria > other Gammaproteobacteria > Salinimonas)
Genes are placed on KEGG's reference pathway by orthology. The organism may not use every step.
Class: Metabolism > Biosynthesis of other secondary metabolites

Streptomycin is an aminocyclitol-aminoglycoside antibiotic produced by Streptomyces griseus. Streptomycin consists of aminocyclitol (streptidine), 6-deoxyhexose (streptose), and N-methyl-L-glucosamine moieties, which are formed by independent biosynthetic pathways. All of the moieties are derived from D-glucose. The streptidine moiety is synthesized via myo-inositol, which is then oxidized at C-1 and transaminated to give scyllo-inosamine. After phosphorylation, the compound is transamidinated by arginine. The same procedure is repeated at the C-3 position. The streptose moiety is made from D-glucose via a dTDP-glucose pathway. The exact biosynthetic route for the N-methyl-L-glucosamine moiety is unknown, though the biosynthetic gene cluster have been proposed.

[dTDP-L-Rha biosynthesis, Glc-1P => dTDP-L-Rha (module M00793, complete in this genome)]
1. D-Glucose 1-phosphate => dTDP-glucose. dTTP + D-Glucose 1-phosphate <=> Diphosphate + dTDP-glucose (R02328, EC 2.7.7.24). Catalysed by glucose-1-phosphate thymidylyltransferase: rfbA (D0Y50_04200).
2. dTDP-glucose => dTDP-4-oxo-6-deoxy-D-glucose. dTDP-glucose <=> dTDP-4-oxo-6-deoxy-D-glucose + H2O (R06513, EC 4.2.1.46). Catalysed by dTDP-glucose 4,6-dehydratase: rfbB (D0Y50_04185).
3. dTDP-4-oxo-6-deoxy-D-glucose <=> dTDP-4-dehydro-beta-L-rhamnose (R06514, EC 5.1.3.13). Catalysed by dTDP-4-dehydrorhamnose 3,5-epimerase: rfbC (D0Y50_04195).
4. dTDP-4-dehydro-beta-L-rhamnose => dTDP-L-rhamnose. dTDP-L-rhamnose + NADP+ <=> dTDP-4-dehydro-beta-L-rhamnose + NADPH + H+ (R02777, EC 1.1.1.133). Catalysed by dTDP-4-dehydrorhamnose reductase: rfbD (D0Y50_04190).

[Further reactions]
D-Glucose 1-phosphate <=> D-Glucose 6-phosphate (R08639, EC 5.4.2.2). Catalysed by phosphoglucomutase: D0Y50_07005.
1D-myo-Inositol 3-phosphate => myo-Inositol. 1D-myo-Inositol 3-phosphate + H2O <=> myo-Inositol + Orthophosphate (R01187, EC 3.1.3.25). Catalysed by myo-inositol-1(or 4)-monophosphatase: D0Y50_13635.
D-Glucose => D-Glucose 6-phosphate. ATP + D-Glucose <=> ADP + D-Glucose 6-phosphate (R00299, EC 2.7.1.2). Catalysed by glucokinase: D0Y50_10970.

[Compounds on the reference map, across all species]
D-Glucose; D-Glucose 6-phosphate; D-Glucose 1-phosphate; myo-Inositol; Streptomycin; dTDP-4-dehydro-beta-L-rhamnose; 2,4,6/3,5-Pentahydroxycyclohexanone; dTDP-glucose; Streptidine 6-phosphate; Streptomycin 6-phosphate; 1-Amino-1-deoxy-scyllo-inositol; Dihydrostreptomycin 6-phosphate; 1-Amino-1-deoxy-scyllo-inositol 4-phosphate; 1-Guanidino-1-deoxy-scyllo-inositol 4-phosphate; 1D-1-Guanidino-3-amino-1,3-dideoxy-scyllo-inositol; dTDP-L-rhamnose; dTDP-L-dihydrostreptose; 1D-myo-Inositol 3-phosphate; 1-Guanidino-1-deoxy-scyllo-inositol; 1D-1-Guanidino-1-deoxy-3-dehydro-scyllo-inositol; O-(1->4)-alpha-L-Dihydrostreptosyl-streptidine 6-phosphate; NDP-N-methyl-L-glucosamine; N1-Amidinostreptamine 6-phosphate; dTDP-4-oxo-6-deoxy-D-glucose

[Modules complete in this genome]
dTDP-L-Rha biosynthesis, Glc-1P => dTDP-L-Rha (M00793)

[Related pathways]
Polyketide sugar unit biosynthesis
